Organism: Paenibacillus albiflavus. Proteins placed by automatic annotation (unreviewed entries).

Sub-pathway: 7,8-dihydroneopterin triphosphate from GTP
Step 1 of 1: GTP cyclohydrolase I (EC 3.5.4.16). Genes: folE (E0485_09445, A0A4R4EHP3)
  GTP + H2O = 7,8-dihydroneopterin 3'-triphosphate + formate + H(+) [RHEA:17473]

Pathway: 7,8-dihydroneopterin triphosphate biosynthesis (cofactor biosynthesis) in Paenibacillus albiflavus.
